Organism: Homo sapiens
Evidence: text mining, prediction, high-throughput screens or automatic expansion of pathway diagrams; not curated as such by hand

Text-mined or predicted regulation:
Transcription factors without a cited paper, each regulates transcription of [this gene product]: CEBPA, CTCF, ETS1, FOS, HNF4A, MITF, RUNX1, SOX2, STAT1 [PAZAR, DoRothEA confidence D]; E2F4 [ENCODE-proximal, PAZAR, ReMap, DoRothEA confidence B]; E2F7, FOXO1, GATA1, GTF2B, HHEX, HOXB13, IRF4, MAFF, MAFK, MEF2A, MEF2C, MEIS2, NFIC, NR4A1, PAX6, PBX2, POU2F2, RUNX3, RXRA, SOX13, SPIB, SRF, TCF7, TERF2, TFDP1, ZBED1, ZBTB11 [ReMap, DoRothEA confidence D]; GATA2, TAL1 [PAZAR, ReMap, DoRothEA confidence B]; STAT5A [HOCOMOCO, ReMap, DoRothEA confidence C]

Target: RTTN
Identifier: Q86VV8
Protein name: Rotatin